EMBL GEMs Myroides guanonis DSM 26542: Sulfur metabolism
Organism: Myroides guanonis DSM 26542
5 reactions and 2 genes.
The model file names no subsystems; reactions are grouped by the subsystem or pathway that their identifiers have in BiGG, VMH, KEGG or MetaCyc, so a group may be only a fragment of its pathway.

- Reduced FMN + O2 + Taurine => Aminoacetaldehyde + FMN + H+ + H2O + Sulfite in the cytosol. FMNH2 dependent monooxygenase, encoded by WP_090681039.1.
- Aminoacetaldehyde + H2O + NAD+ => Glycine + 2 H+ + NADH in the cytosol. Aminoacetaldehyde oxidation, encoded by WP_090678609.1.
- 8 H+ + Sulfite + 3 Ferredoxin (reduced form 4:2) => 3 H2O + Hydrogen sulfide + 3 Ferredoxin (oxidized form 4:2) in the cytosol. Sulfite reductase (ferredoxin dependent), no gene assigned.
- 2 Reduced glutathione + Thiosulfate <=> Oxidized glutathione + Hydrogen sulfide + Sulfite in the cytosol. Thiosulfate Reductase (EC 2.8.1.3), no gene assigned.
- 3 H2O + 3 NADP+ + Methanethiol <=> 4 H+ + Methanesulfonate + 3 NADPH in the cytosol. Metanesulfonate reductase  NADPH2 (EC 1.8.2.2), no gene assigned.

Genes: WP_090678609.1, WP_090681039.1